L-glutamate biosynthesis via GLT pathway in Malassezia sympodialis ATCC 42132

Class: Amino-acid biosynthesis. Proteins placed by automatic annotation (unreviewed entries).

Sub-pathway: L-glutamate from 2-oxoglutarate and L-glutamine (NAD(+) route)
Step 1 of 1: glutamate synthase (NADH) (EC 1.4.1.14). Genes: GLT1 (MSYG_0116, A0A1M8A017)
  2 L-glutamate + NAD(+) = L-glutamine + 2-oxoglutarate + NADH + H(+) [RHEA:13753]
